EMBL GEMs Algoriella xinjiangensis XJ109: genome-scale metabolic model of Algoriella xinjiangensis XJ109
Built automatically with CarveMe from the RefSeq genome (Machado et al. 2018, PMID 30192979).

The model has 1399 reactions, 1052 metabolites and 563 genes. Metabolites by compartment: cytosol 737, periplasm 168, extracellular space 147.
The model file names no subsystems; reactions are grouped by the subsystem or pathway that their identifiers have in BiGG, VMH, KEGG or MetaCyc, so a group may be only a fragment of its pathway.

Subsystems (reactions, genes):
- Exchange and demand reactions: 145, 0
- Cell Envelope Biosynthesis: 105, 39
- Cofactor and Prosthetic Group Biosynthesis: 104, 84
- Transport, Inner Membrane: 97, 25
- Nucleotide Salvage Pathway: 89, 37
- Transport, Outer Membrane Porin: 70, 4
- Glycerophospholipid metabolism: 65, 8
- Alternate Carbon Metabolism: 57, 44
- Transport: 48, 23
- Lipopolysaccharide Biosynthesis / Recycling: 47, 23
- Membrane Lipid Metabolism: 42, 25
- Transport, extracellular: 39, 21
- Inorganic Ion Transport and Metabolism: 29, 16
- Transport, Outer Membrane: 28, 8
- Purine and Pyrimidine Biosynthesis: 23, 17
- Tyrosine, Tryptophan, and Phenylalanine Metabolism: 23, 21
- Arginine and proline metabolism: 22, 18
- Methionine Metabolism: 20, 14
- Glycolysis / Gluconeogenesis: 19, 19
- Lysine metabolism: 16, 9
- Cysteine Metabolism: 14, 20
- Reactions with no subsystem: 14, 10
- Histidine metabolism: 14, 13
- Citric Acid Cycle: 12, 13
- Threonine and Lysine Metabolism: 11, 11
- Amino acids and related molecules: 10, 6
- Oxidative Phosphorylation: 10, 10
- Valine, leucine, and isoleucine metabolism: 9, 4
- Glycine and Serine Metabolism: 9, 10
- Folate Metabolism: 9, 8
- Murein Recycling: 8, 8
- Pentose phosphate pathway: 8, 8
- Tyrosine metabolism: 7, 5
- Lipids: 7, 7
- Alanine and Aspartate Metabolism: 7, 10
- Anaplerotic Reactions: 7, 9
- Sulfur metabolism: 6, 4
- Aromatic Compounds Degradation, B Ketoadipate pathway: 6, 8
- NAD Metabolism: 6, 4
- 4 hydroxyphenylacetate catabolism: 5, 2
- Nitrogen metabolism: 5, 4
- Amino Acid Metabolism: 5, 4
- Nucleotide Metabolism: 4, 4
- Carbohydrates and related molecules: 4, 4
- Pyrimidine metabolism: 4, 3
- Valine, leucine and isoleucine degradation: 4, 3
- Glycine, serine, alanine, and threonine metabolism: 4, 4
- Fatty Acid Degradation: 3, 4
- Riboflavin metabolism: 3, 3
- Pyruvate metabolism: 3, 3
- TCA cycle: 3, 3
- Starch and sucrose metabolism: 3, 3
- Folate biosynthesis: 3, 3
- Sterol Biosynthesis: 3, 1
- Fatty acid activation: 3, 4
- Central Metabolism: 3, 7
- Galactose metabolism: 3, 0
- Glutamate metabolism: 3, 4
- Methylglyoxal Metabolism: 3, 4
- Fatty acid synthesis: 3, 2
- Murein Biosynthesis: 3, 3
- Vitamins and Cofactor Biosynthesis: 2, 2
- Nucleotides: 2, 3
- Glycerolipid metabolism: 2, 3
- Redox Metabolism: 2, 3
- Tryptophan metabolism: 2, 2
- Membrane bioenergetics: 2, 3
- Energy Metabolism: 2, 1
- Glyoxylate and dicarboxylate metabolism: 2, 2
- Glyoxylate Metabolism: 2, 1
- Glutathione metabolism: 2, 1
- Biomass and maintenance functions: 2, 3
- Gluconeogenesis: 2, 1
- Respiration: 2, 2
- Ubiquinone and other terpenoid-quinone biosynthesis: 1, 1
- Benzoate degradation: 1, 2
- Urea cycle and metabolism of amino groups: 1, 1
- Propanoate metabolism: 1, 2
- Nucleotides and nucleic acids: 1, 1
- IMP Biosynthesis: 1, 2
- Starch metabolism: 1, 1
- Phenylalanine, tyrosine and tryptophan biosynthesis: 1, 2
- Cellulose Metabolism: 1, 0
- Purine metabolism: 1, 1
- Lysine biosynthesis: 1, 1
- UTP/CTP de novo Synthesis: 1, 1
- Phenylacetyl-CoA pathway: 1, 3
- Glycine, serine and threonine metabolism: 1, 1
- One carbon pool by folate: 1, 2
- Membrane Metabolism: 1, 0
- Glycogen Metabolism: 1, 1
- Other Amino Acid Metabolism: 1, 1
- Butanoate metabolism: 1, 3
- Terpenoid backbone biosynthesis: 1, 1
- Fatty acid elongation: 1, 2
- Fructose and mannose metabolism: 1, 1
- 1 2 Propanediol Catabolism: 1, 0
- Nicotinate and nicotinamide metabolism: 1, 1
- Other: 1, 0
- Nitrite metabolism: 1, 1
- Arabinogalactan biosynthesis: 1, 1
- Aromatic Compound degradation: 1, 0
- Phenylalanine metabolism: 1, 5
- Vitamin B6 metabolism: 1, 1
- Pyridoxine Metabolism: 1, 1
- Glycogen and sucrose metabolism: 1, 1
- Phosphate and sulfur: 1, 2
- Cofactor and Prosthetic Group Metabolism: 1, 2

Biomass reaction Biomass reaction: 0.000215957 10-Formyltetrahydrofolate + 0.497466 L-Alanine + 0.000215957 S-Adenosyl-L-methionine + 0.286451 L-Arginine + 0.233442 L-Asparagine + 0.233442 L-Aspartate + 52.4155 ATP + 0.00504062 Calcium + 0.00504062 Chloride + 0.000557809 Coenzyme A + 9.68419e-05 Co2+ + 0.129292 CTP + 0.000686609 Cu2+ + 0.0886878 L-Cysteine + 0.0253397 DATP + 0.0261638 DCTP + 0.0261638 DGTP + 0.0253397 DTTP + 0.000215957 Flavin adenine dinucleotide oxidized + 0.00650293 Fe2+ + 0.00756142 Fe3+ + 0.254849 L-Glutamine + 0.254849 L-Glutamate + 0.59329 Glycine + 0.208303 GTP + 47.0666 H2O + 0.0917461 L-Histidine + 0.281354 L-Isoleucine + 0.189029 Potassium + 0.436303 L-Leucine + 0.332324 L-Lysine + 0.148832 L-Methionine + 0.00840103 Magnesium + 0.000215957 5,10-Methylenetetrahydrofolate + 0.000669178 Mn2+ + 9.68419e-05 Menaquinol 8 + 0.00177318 Nicotinamide adenine dinucleotide + 0.000432883 Nicotinamide adenine dinucleotide phosphate + 0.179414 L-Phenylalanine + 0.214074 L-Proline + 0.000215957 Pyridoxal 5'-phosphate + 0.000215957 Riboflavin + 0.208977 L-Serine + 0.004201 Sulfate + 0.000215957 5,6,7,8-Tetrahydrofolate + 0.000215957 Thiamine diphosphate + 0.245675 L-Threonine + 0.0550478 L-Tryptophan + 0.133541 L-Tyrosine + 0.0968419 Undecaprenyl-diphospho-N-acetylmuramoyl-(N-acetylglucosamine)-L-ala-D-glu-meso-2,6-diaminopimeloyl-D-ala-D-ala + 0.139553 UTP + 0.409798 L-Valine + 0.000330231 Zinc => 52.2462 ADP + 52.2462 H+ + 52.242 Phosphate + 0.749462 Diphosphate